Organism: Paracoccus halophilus. Proteins placed by automatic annotation (unreviewed entries).

Sub-pathway: sn-glycerol 3-phosphate from glycerol
Step 1 of 1: glycerol kinase (EC 2.7.1.30). Genes: glpK (IT41_14850, A0A099EZ04)
  glycerol + ATP = sn-glycerol 3-phosphate + ADP + H(+) [RHEA:21644]

Pathway: glycerol degradation via glycerol kinase pathway (polyol metabolism) in Paracoccus halophilus.
